A KEGG organism pathway
Organism: Brachybacterium kimchii (Prokaryotes > Bacteria > Actinomycetota > Brachybacterium)
Genes are placed on KEGG's reference pathway by orthology. The organism may not use every step.

Reactions:
L-Tyrosine <=> 3-(4-Hydroxyphenyl)pyruvate. L-Tyrosine + 2-Oxoglutarate <=> 3-(4-Hydroxyphenyl)pyruvate + L-Glutamate (R00734, EC 2.6.1.1, 2.6.1.9). Catalysed by aspartate aminotransferase: M4486_19390; histidinol-phosphate aminotransferase: M4486_00985, M4486_10005.
2,5-Dihydroxybenzoate => Maleylpyruvate. 2,5-Dihydroxybenzoate + Oxygen <=> Maleylpyruvate (R02656, EC 1.13.11.4). Catalysed by gentisate 1,2-dioxygenase: M4486_15260.
Maleylpyruvate <=> 3-Fumarylpyruvate (R03868, EC 5.2.1.4). Catalysed by maleylpyruvate isomerase: M4486_15270.
3-Fumarylpyruvate => Pyruvate + Fumarate. 3-Fumarylpyruvate + H2O <=> Fumarate + Pyruvate (R01085, EC 3.7.1.5). Catalysed by acylpyruvate hydrolase: M4486_15265.
Succinate semialdehyde => Succinate. Succinate semialdehyde + NAD+ + H2O <=> Succinate + NADH + H+ (R00713, EC 1.2.1.16). Catalysed by succinate-semialdehyde dehydrogenase / glutarate-semialdehyde dehydrogenase: M4486_09255, M4486_16180, M4486_16860.
Succinate semialdehyde => Succinate. Succinate semialdehyde + NADP+ + H2O <=> Succinate + NADPH + H+ (R00714, EC 1.2.1.16, 1.2.1.79). Catalysed by succinate-semialdehyde dehydrogenase / glutarate-semialdehyde dehydrogenase: M4486_09255, M4486_16180, M4486_16860.
3,4-Dihydroxyphenylethyleneglycol <=> 3,4-Dihydroxymandelaldehyde. 3,4-Dihydroxyphenylethyleneglycol + NAD+ <=> 3,4-Dihydroxymandelaldehyde + NADH + H+ (R04880, EC 1.1.1.1). Catalysed by alcohol dehydrogenase, propanol-preferring: M4486_18635.

The pathway described above: Tyrosine metabolism - Brachybacterium kimchii
KEGG pathway bki00350
Class: Metabolism > Amino acid metabolism
